Solute transport > carrier-mediated transport > CPA superfamily > CPA-1 family
Trochodendron aralioides, MapMan bin assignment (PLAZA 5.0)

Identifier: 24.2.8.1
Parent bin: Solute transport > carrier-mediated transport > CPA superfamily
Child terms with annotated genes: Solute transport > carrier-mediated transport > CPA superfamily > CPA-1 family > proton:cation antiporter (NHX) (9); Solute transport > carrier-mediated transport > CPA superfamily > CPA-1 family > proton:lithium/sodium cation antiporter (SOS1) (2)

Solute transport > carrier-mediated transport > CPA superfamily > CPA-1 family > proton:cation antiporter (NHX) (9):
- TAR362G0146
- TAR362G0834
- TAR365G0853
- TAR365G1081
- TAR365G1180
- TAR627G0333
- TAR627G0953
- TAR629G0432
- TAR633G1813

Solute transport > carrier-mediated transport > CPA superfamily > CPA-1 family > proton:lithium/sodium cation antiporter (SOS1) (2):
TAR629G1764 TAR629G0420
